One subsystem of EMBL GEMs Bacillus niameyensis SIT3, a genome-scale metabolic model of Bacillus niameyensis SIT3: 4 reactions and 4 genes.
The model file names no subsystems; reactions are grouped by the subsystem or pathway that their identifiers have in BiGG, VMH, KEGG or MetaCyc, so a group may be only a fragment of its pathway.

1. Glutamine synthetase, EC 6.3.1.2
   ATP + L-Glutamate + Ammonium -> ADP + L-Glutamine + H+ + Phosphate  (cytosol)
   Genes: WP_062104999.1

2. Glutaminase, EC 6.3.5.5
   L-Glutamine + H2O -> L-Glutamate + Ammonium  (cytosol)
   Genes: WP_062109953.1

3. Glutamate dehydrogenase  NAD, EC 1.4.1.4
   L-Glutamate + H2O + NAD+ -> 2-Oxoglutarate + H+ + NADH + Ammonium  (cytosol)
   Genes: WP_062109460.1

4. Glutamate dehydrogenase (NADP), EC 1.4.1.4
   L-Glutamate + H2O + NADP+ <-> 2-Oxoglutarate + H+ + NADPH + Ammonium  (cytosol)
   Genes: WP_062108218.1

Genes: WP_062104999.1, WP_062109460.1, WP_062108218.1, WP_062109953.1

Subsystem: Glutamate metabolism